Regulon: RrC3454_p3 targets (part 4 of 4)
Species: Raphanus raphanistrum
Database: PlantRegMap
Method: promoter scan with the factor's binding motif, no further support

Genes with the motif in their promoter, continued:
RrC556_p9, RrC5570_p2, RrC5572_p2, RrC5574_p2, RrC5578_p2, RrC5580_p2, RrC5580_p4, RrC5581_p1, RrC5582_p1, RrC5584_p1, RrC5585_p3, RrC558_p5, RrC5590_p2, RrC5590_p4, RrC5591_p2, RrC5592_p2, RrC5595_p1, RrC5595_p2, RrC5597_p1, RrC559_p10, RrC559_p11, RrC559_p5, RrC559_p7, RrC559_p9, RrC55_p1,
RrC55_p10, RrC55_p11, RrC55_p12, RrC55_p16, RrC55_p2, RrC55_p6, RrC55_p8, RrC5600_p1, RrC5602_p1, RrC5602_p2, RrC5604_p1, RrC5605_p2, RrC5606_p1, RrC5606_p2, RrC5606_p3, RrC5607_p1, RrC5609_p1, RrC560_p5, RrC5614_p2, RrC561_p2, RrC5620_p3, RrC5621_p1, RrC56255_p1, RrC5625_p1, RrC5627_p2,
RrC56285_p1, RrC562_p3, RrC562_p4, RrC56300_p1, RrC5633_p2, RrC5635_p2, RrC563_p10, RrC563_p4, RrC563_p5, RrC563_p8, RrC563_p9, RrC5642_p2, RrC5643_p2, RrC5645_p2, RrC5647_p1, RrC5649_p1, RrC5649_p2, RrC564_p1, RrC564_p2, RrC564_p4, RrC5657_p1, RrC565_p3, RrC565_p6, RrC565_p7, RrC5660_p3,
RrC5661_p2, RrC5662_p1, RrC5663_p1, RrC5664_p1, RrC5667_p2, RrC5667_p3, RrC5668_p1, RrC566_p1, RrC566_p5, RrC566_p7, RrC5670_p3, RrC5670_p4, RrC5673_p2, RrC5675_p4, RrC5678_p1, RrC5679_p1, RrC567_p1, RrC567_p2, RrC567_p4, RrC567_p6, RrC567_p7, RrC56858_p1, RrC5687_p1, RrC568_p3, RrC568_p4,
RrC568_p7, RrC568_p8, RrC5691_p2, RrC5691_p3, RrC5692_p2, RrC5693_p1, RrC5694_p1, RrC56954_p1, RrC5695_p1, RrC5696_p1, RrC5697_p1, RrC569_p1, RrC56_p2, RrC56_p3, RrC57028_p1, RrC5703_p2, RrC5704_p3, RrC570_p1, RrC5710_p1, RrC5710_p2, RrC5717_p2, RrC5718_p1, RrC5719_p2, RrC571_p1, RrC571_p5,
RrC5721_p2, RrC5721_p3, RrC5721_p4, RrC5722_p1, RrC5727_p2, RrC572_p1, RrC5733_p2, RrC5734_p2, RrC5735_p3, RrC5738_p3, RrC5739_p1, RrC5739_p2, RrC573_p2, RrC5740_p2, RrC5742_p2, RrC5742_p3, RrC5744_p1, RrC574_p1, RrC574_p2, RrC574_p3, RrC574_p7, RrC5756_p1, RrC5756_p2, RrC5756_p4, RrC5757_p1,
RrC5757_p2, RrC575_p2, RrC575_p3, RrC575_p8, RrC5761_p1, RrC5765_p1, RrC5765_p2, RrC5769_p1, RrC5769_p2, RrC576_p3, RrC576_p4, RrC576_p5, RrC5771_p1, RrC5772_p1, RrC5772_p2, RrC5772_p3, RrC5773_p1, RrC5774_p1, RrC5775_p1, RrC5776_p1, RrC5777_p1, RrC5780_p1, RrC5783_p2, RrC5783_p3, RrC5786_p1,
RrC5787_p2, RrC5788_p2, RrC5788_p3, RrC5789_p1, RrC578_p5, RrC5793_p3, RrC5799_p1, RrC5799_p2, RrC579_p1, RrC579_p2, RrC57_p1, RrC57_p2, RrC57_p5, RrC57_p6, RrC57_p7, RrC5801_p1, RrC5804_p2, RrC5804_p3, RrC5808_p3, RrC5809_p3, RrC580_p1, RrC580_p10, RrC580_p2, RrC580_p7, RrC580_p9,
RrC5810_p1, RrC5811_p1, RrC5812_p1, RrC5814_p2, RrC5815_p1, RrC5817_p2, RrC5818_p2, RrC581_p1, RrC581_p2, RrC581_p5, RrC5820_p2, RrC5820_p3, RrC5821_p1, RrC5824_p2, RrC5828_p2, RrC582_p4, RrC5830_p2, RrC583_p4, RrC583_p6, RrC5843_p4, RrC5846_p2, RrC5848_p1, RrC5849_p2, RrC584_p8, RrC5851_p1,
RrC5852_p1, RrC5855_p2, RrC5857_p1, RrC5859_p1, RrC5859_p3, RrC5859_p4, RrC585_p2, RrC585_p5, RrC5861_p2, RrC5864_p1, RrC5864_p2, RrC5865_p1, RrC5865_p2, RrC5869_p2, RrC586_p2, RrC586_p3, RrC586_p4, RrC5874_p1, RrC5876_p2, RrC587_p1, RrC5880_p3, RrC5885_p2, RrC588_p1, RrC588_p5, RrC588_p6,
RrC5890_p1, RrC5894_p2, RrC5895_p1, RrC5899_p3, RrC589_p4, RrC58_p7, RrC5900_p2, RrC5903_p1, RrC59069_p1, RrC590_p2, RrC590_p6, RrC5912_p1, RrC5916_p2, RrC591_p2, RrC591_p3, RrC591_p4, RrC591_p6, RrC5920_p3, RrC59229_p1, RrC5922_p2, RrC5923_p3, RrC5925_p4, RrC5926_p3, RrC5927_p3, RrC592_p1,
RrC5933_p3, RrC5935_p2, RrC5936_p2, RrC5936_p3, RrC5937_p2, RrC5941_p1, RrC5941_p3, RrC5944_p1, RrC5948_p2, RrC5949_p1, RrC59579_p1, RrC5958_p1, RrC595_p4, RrC595_p5, RrC595_p6, RrC5960_p3, RrC5963_p1, RrC5967_p1, RrC5968_p3, RrC596_p5, RrC5971_p2, RrC5973_p1, RrC5974_p1, RrC5975_p2, RrC5976_p1,
RrC5979_p2, RrC597_p3, RrC597_p5, RrC5980_p1, RrC5980_p2, RrC5980_p3, RrC5980_p4, RrC5982_p1, RrC598_p3, RrC598_p4, RrC598_p5, RrC598_p7, RrC5990_p1, RrC5992_p3, RrC5998_p1, RrC5999_p1, RrC59_p1, RrC59_p3, RrC59_p5, RrC59_p6, RrC5_p10, RrC5_p5, RrC6001_p1, RrC6002_p1, RrC6003_p1,
RrC6005_p1, RrC6007_p1, RrC600_p1, RrC6011_p1, RrC6011_p3, RrC6012_p1, RrC6013_p1, RrC6013_p2, RrC6015_p1, RrC6018_p1, RrC601_p4, RrC6020_p1, RrC6021_p1, RrC60258_p1, RrC6025_p1, RrC6026_p2, RrC6027_p4, RrC6028_p2, RrC6029_p1, RrC6029_p2, RrC602_p1, RrC602_p3, RrC602_p4, RrC602_p5, RrC602_p6,
RrC6032_p1, RrC6036_p1, RrC603_p2, RrC603_p3, RrC603_p7, RrC603_p8, RrC6041_p2, RrC6044_p1, RrC6044_p4, RrC6045_p2, RrC6048_p2, RrC604_p4, RrC604_p5, RrC604_p6, RrC604_p7, RrC6051_p1, RrC6051_p3, RrC6051_p4, RrC6052_p1, RrC6055_p1, RrC6056_p2, RrC605_p3, RrC605_p4, RrC605_p5, RrC6062_p1,
RrC6064_p2, RrC606_p1, RrC606_p2, RrC606_p8, RrC606_p9, RrC6071_p2, RrC6072_p1, RrC6076_p1, RrC6077_p1, RrC6078_p4, RrC6079_p2, RrC6079_p3, RrC6082_p1, RrC6086_p1, RrC6088_p1, RrC6089_p1, RrC6091_p1, RrC6098_p3, RrC6099_p1, RrC609_p3, RrC609_p4, RrC60_p2, RrC60_p4, RrC60_p5, RrC6102_p1,
RrC6103_p1, RrC6105_p1, RrC6107_p2, RrC610_p2, RrC610_p4, RrC610_p7, RrC6110_p1, RrC6110_p2, RrC6110_p4, RrC6114_p3, RrC6115_p1, RrC611_p3, RrC611_p4, RrC611_p6, RrC6122_p3, RrC6123_p2, RrC6124_p1, RrC6125_p1, RrC612_p4, RrC612_p7, RrC6130_p2, RrC6131_p1, RrC6133_p1, RrC6133_p3, RrC6135_p1,
RrC6135_p2, RrC6138_p1, RrC613_p3, RrC6141_p1, RrC6142_p4, RrC6146_p1, RrC6146_p3, RrC6147_p1, RrC6148_p1, RrC614_p1, RrC614_p2, RrC6151_p1, RrC6153_p2, RrC6153_p3, RrC6154_p2, RrC6155_p2, RrC6159_p1, RrC615_p1, RrC615_p2, RrC6160_p2, RrC6164_p1, RrC6165_p1, RrC6167_p1, RrC616_p1, RrC616_p2,
RrC616_p4, RrC61700_p1, RrC6175_p1, RrC6179_p1, RrC617_p5, RrC617_p6, RrC617_p7, RrC6180_p1, RrC6180_p3, RrC6184_p2, RrC6186_p2, RrC6187_p1, RrC6188_p1, RrC618_p2, RrC618_p3, RrC618_p5, RrC6190_p2, RrC6195_p2, RrC6195_p3, RrC6199_p2, RrC619_p1, RrC619_p3, RrC61_p10, RrC61_p11, RrC61_p2,
RrC61_p9, RrC6204_p6, RrC6206_p1, RrC6207_p1, RrC6209_p1, RrC6210_p3, RrC6211_p1, RrC6212_p1, RrC6213_p2, RrC6215_p5, RrC6217_p1, RrC6217_p2, RrC621_p1, RrC621_p4, RrC6221_p1, RrC6222_p1, RrC6225_p1, RrC6226_p5, RrC6229_p1, RrC622_p4, RrC6230_p1, RrC6235_p1, RrC6235_p2, RrC623_p2, RrC6242_p1,
RrC6243_p1, RrC6244_p1, RrC6245_p1, RrC6245_p2, RrC6246_p3, RrC6248_p2, RrC6248_p3, RrC624_p9, RrC6254_p2, RrC6257_p1, RrC6257_p2, RrC6259_p1, RrC625_p5, RrC6262_p1, RrC6263_p1, RrC6267_p2, RrC6268_p2, RrC626_p1, RrC6275_p2, RrC6276_p1, RrC6279_p2, RrC6279_p3, RrC6286_p1, RrC6286_p3, RrC6288_p2,
RrC628_p1, RrC628_p2, RrC628_p9, RrC62919_p1, RrC6298_p3, RrC629_p4, RrC629_p6, RrC629_p7, RrC629_p8, RrC629_p9, RrC62_p3, RrC62_p5, RrC62_p7, RrC62_p9, RrC6300_p1, RrC6301_p1, RrC6303_p2, RrC6304_p2, RrC6307_p1, RrC6307_p2, RrC6308_p1, RrC630_p6, RrC6311_p2, RrC6314_p1, RrC6314_p2,
RrC6315_p2, RrC6315_p3, RrC6316_p1, RrC6316_p2, RrC6318_p2, RrC6318_p3, RrC6319_p2, RrC6321_p3, RrC6323_p1, RrC6324_p4, RrC632_p1, RrC632_p10, RrC632_p6, RrC632_p8, RrC6332_p1, RrC6334_p4, RrC6339_p2, RrC633_p3, RrC633_p4, RrC633_p7, RrC6344_p2, RrC6344_p3, RrC6345_p1, RrC6345_p2, RrC6346_p1,
RrC6346_p2, RrC6347_p1, RrC634_p1, RrC634_p2, RrC6355_p1, RrC6355_p2, RrC6357_p2, RrC6359_p1, RrC635_p2, RrC635_p4, RrC635_p5, RrC635_p8, RrC6363_p1, RrC6366_p1, RrC6369_p1, RrC636_p3, RrC636_p6, RrC636_p8, RrC6372_p1, RrC6373_p2, RrC6374_p1, RrC6375_p1, RrC6375_p2, RrC6375_p3, RrC6378_p3,
RrC6378_p4, RrC637_p3, RrC637_p4, RrC637_p7, RrC6380_p1, RrC6382_p1, RrC6384_p1, RrC6385_p1, RrC638_p2, RrC638_p5, RrC638_p6, RrC6395_p1, RrC6396_p1, RrC639_p2, RrC63_p5, RrC63_p6, RrC6400_p1, RrC6402_p1, RrC640_p7, RrC6413_p2, RrC6414_p1, RrC6415_p1, RrC6416_p1, RrC641_p2, RrC641_p3,
RrC641_p4, RrC6422_p1, RrC6422_p2, RrC6423_p1, RrC6425_p2, RrC6426_p1, RrC6429_p3, RrC642_p2, RrC6431_p1, RrC6431_p2, RrC6436_p1, RrC6439_p1, RrC6441_p2, RrC6443_p1, RrC6443_p2, RrC6446_p1, RrC6448_p1, RrC6449_p1, RrC6449_p3, RrC6449_p5, RrC644_p1, RrC644_p8, RrC6453_p2, RrC6454_p2, RrC6454_p3,
RrC6455_p1, RrC6456_p2, RrC6458_p2, RrC645_p3, RrC645_p6, RrC6461_p1, RrC6461_p2, RrC6463_p3, RrC6463_p4, RrC6463_p5, RrC6464_p2, RrC6467_p1, RrC6467_p2, RrC646_p3, RrC646_p5, RrC6470_p3, RrC6473_p1, RrC6475_p3, RrC647_p3, RrC647_p4, RrC647_p8, RrC6482_p2, RrC6483_p1, RrC6485_p1, RrC6486_p1,
RrC6486_p2, RrC648_p6, RrC6490_p1, RrC6491_p1, RrC6492_p1, RrC6492_p2, RrC6494_p2, RrC6495_p3, RrC649_p1, RrC64_p10, RrC64_p6, RrC6506_p2, RrC6508_p3, RrC6509_p1, RrC6509_p2, RrC650_p3, RrC6510_p3, RrC6514_p3, RrC6517_p1, RrC651_p2, RrC651_p4, RrC651_p5, RrC651_p6, RrC6520_p1, RrC6522_p2,
RrC6522_p3, RrC6526_p1, RrC6528_p1, RrC652_p3, RrC6533_p4, RrC6537_p1, RrC653_p3, RrC6542_p1, RrC6543_p2, RrC6544_p1, RrC6549_p1, RrC6549_p2, RrC654_p3, RrC654_p6, RrC654_p8, RrC6553_p2, RrC6557_p2, RrC655_p5, RrC655_p6, RrC6563_p1, RrC6566_p1, RrC6567_p1, RrC656_p1, RrC656_p5, RrC6571_p1,
RrC6578_p1, RrC6579_p1, RrC6579_p2, RrC657_p2, RrC657_p4, RrC657_p6, RrC6581_p1, RrC6582_p1, RrC6585_p4, RrC6586_p1, RrC6589_p3, RrC658_p1, RrC658_p2, RrC658_p3, RrC658_p5, RrC658_p6, RrC6592_p1, RrC6596_p1, RrC6597_p1, RrC6597_p2, RrC6598_p1, RrC6598_p2, RrC6598_p3, RrC659_p4, RrC659_p5,
RrC65_p7, RrC6601_p1, RrC6603_p1, RrC6604_p1, RrC660_p5, RrC660_p6, RrC6610_p1, RrC6612_p2, RrC6612_p3, RrC6612_p4, RrC6612_p5, RrC661_p1, RrC661_p5, RrC661_p6, RrC6622_p1, RrC6624_p1, RrC6626_p1, RrC6629_p1, RrC662_p1, RrC662_p5, RrC662_p6, RrC6630_p2, RrC6630_p3, RrC6637_p2, RrC6639_p2,
RrC663_p2, RrC663_p3, RrC663_p5, RrC6646_p1, RrC664_p1, RrC664_p2, RrC6650_p1, RrC6651_p1, RrC6653_p2, RrC6655_p1, RrC6658_p1, RrC6665_p2, RrC6666_p1, RrC666_p2, RrC6672_p1, RrC6677_p2, RrC6678_p1, RrC667_p1, RrC6681_p1, RrC6683_p1, RrC6684_p1, RrC6686_p2, RrC6694_p2, RrC6694_p4, RrC6699_p1,
RrC6699_p2, RrC669_p5, RrC669_p7, RrC66_p11, RrC66_p5, RrC6705_p1, RrC6708_p3, RrC6708_p4, RrC670_p2, RrC6710_p1, RrC6713_p1, RrC6713_p3, RrC6714_p2, RrC6716_p1, RrC6716_p2, RrC6717_p2, RrC671_p2, RrC671_p3, RrC6721_p1, RrC6721_p2, RrC6729_p1, RrC6729_p2, RrC672_p2, RrC672_p4, RrC6732_p1,
RrC6733_p2, RrC6734_p3, RrC6736_p1, RrC6737_p1, RrC6739_p1, RrC673_p1, RrC673_p2, RrC673_p4, RrC6740_p1, RrC6741_p1, RrC6742_p1, RrC6745_p2, RrC6748_p1, RrC6749_p1, RrC674_p6, RrC674_p7, RrC6751_p2, RrC6751_p3, RrC675_p1, RrC675_p2, RrC6768_p1, RrC676_p1, RrC676_p3, RrC676_p5, RrC676_p6,
RrC6770_p1, RrC6770_p2, RrC6772_p3, RrC6773_p1, RrC6774_p2, RrC6777_p1, RrC677_p2, RrC6780_p2, RrC6782_p2, RrC6783_p3, RrC6786_p3, RrC6787_p1, RrC6787_p2, RrC6788_p5, RrC6789_p2, RrC678_p5, RrC6793_p1, RrC6794_p1, RrC6797_p1, RrC6798_p1, RrC6798_p2, RrC6798_p4, RrC67_p2, RrC67_p4, RrC67_p9,
RrC6800_p1, RrC6802_p1, RrC680_p1, RrC680_p3, RrC680_p5, RrC680_p6, RrC680_p8, RrC6810_p4, RrC6811_p2, RrC6811_p3, RrC6816_p5, RrC6817_p1, RrC6819_p1, RrC6820_p2, RrC6821_p1, RrC6822_p1, RrC6823_p3, RrC6824_p2, RrC6826_p3, RrC682_p1, RrC682_p3, RrC682_p4, RrC682_p5, RrC6830_p1, RrC6831_p1,
RrC6831_p3, RrC6832_p2, RrC683_p1, RrC684_p2, RrC684_p4, RrC684_p5, RrC6850_p2, RrC6851_p1, RrC6851_p2, RrC6856_p1, RrC685_p3, RrC685_p4, RrC685_p6, RrC6860_p2, RrC6861_p2, RrC6861_p3, RrC6861_p4, RrC6863_p3, RrC6863_p4, RrC6865_p1, RrC6869_p1, RrC686_p10, RrC686_p9, RrC6870_p2, RrC6872_p1,
RrC6873_p3, RrC6875_p2, RrC6876_p3, RrC6877_p2, RrC6879_p1, RrC687_p1, RrC6880_p1, RrC6888_p1, RrC6889_p1, RrC688_p4, RrC688_p7, RrC6893_p1, RrC6898_p3, RrC6899_p1, RrC689_p3, RrC68_p11, RrC68_p2, RrC68_p4, RrC68_p5, RrC6906_p2, RrC6909_p1, RrC690_p2, RrC690_p3, RrC690_p4, RrC691_p2,
RrC691_p3, RrC6922_p1, RrC6922_p2, RrC6923_p2, RrC6925_p1, RrC6928_p1, RrC6928_p2, RrC692_p2, RrC6933_p1, RrC6937_p2, RrC6938_p1, RrC693_p2, RrC6940_p3, RrC6942_p2, RrC6944_p1, RrC6947_p3, RrC6949_p2, RrC694_p1, RrC694_p3, RrC6950_p1, RrC6956_p2, RrC695_p3, RrC695_p5, RrC6962_p1, RrC6965_p2,
RrC6967_p2, RrC6968_p2, RrC696_p3, RrC696_p4, RrC6971_p1, RrC6975_p2, RrC6977_p3, RrC6978_p2, RrC6979_p1, RrC6981_p1, RrC6984_p1, RrC6989_p1, RrC698_p5, RrC6993_p1, RrC6996_p2, RrC6999_p2, RrC699_p1, RrC699_p2, RrC69_p1, RrC69_p3, RrC6_p12, RrC6_p2, RrC6_p4, RrC6_p9, RrC7000_p1,
RrC7000_p2, RrC7002_p2, RrC7008_p1, RrC700_p1, RrC700_p7, RrC700_p9, RrC7010_p2, RrC7013_p1, RrC7014_p1, RrC7014_p3, RrC7018_p1, RrC7019_p1, RrC701_p3, RrC701_p5, RrC7020_p1, RrC7020_p2, RrC7022_p1, RrC7023_p1, RrC7024_p1, RrC702_p2, RrC7033_p1, RrC7034_p2, RrC703_p1, RrC703_p2, RrC7047_p1,
RrC7048_p1, RrC7049_p2, RrC704_p3, RrC7051_p2, RrC7053_p1, RrC7057_p2, RrC7057_p3, RrC7059_p1, RrC705_p2, RrC705_p4, RrC705_p6, RrC7062_p2, RrC7064_p1, RrC7066_p1, RrC7068_p1, RrC706_p3, RrC7072_p2, RrC7072_p3, RrC7073_p2, RrC7079_p2, RrC707_p1, RrC707_p4, RrC707_p5, RrC707_p6, RrC7086_p1,
RrC708_p1, RrC7091_p1, RrC7092_p1, RrC7095_p3, RrC7096_p3, RrC7097_p2, RrC7098_p1, RrC70_p1, RrC70_p11, RrC70_p4, RrC70_p6, RrC70_p8, RrC7100_p1, RrC7102_p1, RrC7103_p1, RrC710_p2, RrC710_p4, RrC710_p7, RrC7113_p1, RrC711_p1, RrC7122_p2, RrC7126_p2, RrC7128_p1, RrC7129_p1, RrC7130_p1,
RrC7137_p3, RrC7139_p1, RrC713_p1, RrC713_p3, RrC713_p4, RrC713_p6, RrC7141_p2, RrC7148_p1, RrC714_p1, RrC714_p2, RrC7153_p1, RrC7158_p2, RrC7162_p2, RrC716_p3, RrC7172_p1, RrC7172_p2, RrC7173_p2, RrC7173_p3, RrC7176_p1, RrC717_p1, RrC717_p2, RrC717_p5, RrC7180_p1, RrC7182_p1, RrC7183_p1,
RrC7185_p1, RrC7189_p3, RrC718_p1, RrC718_p5, RrC718_p6, RrC7194_p2, RrC7197_p2, RrC719_p8, RrC719_p9, RrC71_p1, RrC71_p4, RrC71_p5, RrC7201_p1, RrC7202_p2, RrC7206_p2, RrC7208_p1, RrC7208_p2, RrC720_p2, RrC720_p5, RrC7210_p1, RrC7212_p1, RrC7216_p1, RrC721_p5, RrC7220_p1, RrC7225_p1,
RrC7225_p2, RrC7227_p1, RrC7228_p2, RrC722_p3, RrC722_p4, RrC7232_p1, RrC7238_p2, RrC723_p1, RrC723_p4, RrC723_p5, RrC723_p7, RrC723_p8, RrC723_p9, RrC7242_p1, RrC7247_p1, RrC724_p4, RrC724_p5, RrC724_p6, RrC7255_p1, RrC7259_p2, RrC725_p3, RrC7261_p2, RrC7261_p3, RrC7261_p4, RrC7263_p1,
RrC726_p3, RrC726_p4, RrC7273_p2, RrC7274_p1, RrC727_p2, RrC727_p3, RrC727_p5, RrC727_p6, RrC727_p7, RrC7285_p1, RrC7288_p2, RrC728_p3, RrC728_p6, RrC7292_p1, RrC7294_p1, RrC7295_p1, RrC7296_p1, RrC729_p1, RrC72_p1, RrC72_p3, RrC72_p5, RrC72_p7, RrC7303_p2, RrC7304_p2, RrC7307_p1,
RrC7309_p2, RrC730_p1, RrC7311_p4, RrC7313_p1, RrC7314_p1, RrC7316_p1, RrC7317_p1, RrC7317_p2, RrC7319_p2, RrC731_p2, RrC731_p5, RrC7325_p1, RrC7326_p2, RrC7329_p1, RrC732_p1, RrC732_p4, RrC7330_p1, RrC7330_p2, RrC7332_p1, RrC7335_p1, RrC7335_p2, RrC733_p3, RrC733_p4, RrC7340_p1, RrC7341_p1,
RrC7342_p2, RrC7343_p1, RrC7343_p2, RrC7345_p1, RrC7345_p2, RrC7348_p1, RrC7348_p2, RrC734_p1, RrC734_p3, RrC734_p4, RrC734_p6, RrC734_p7, RrC7350_p1, RrC7354_p2, RrC7355_p1, RrC7355_p3, RrC7356_p1, RrC735_p1, RrC735_p4, RrC7363_p2, RrC736_p7, RrC7375_p1, RrC737_p4, RrC737_p5, RrC737_p8,
RrC7380_p3, RrC7387_p1, RrC7388_p1, RrC738_p2, RrC738_p6, RrC7393_p1, RrC7396_p1, RrC7398_p2, RrC739_p5, RrC739_p6, RrC73_p2, RrC73_p5, RrC73_p8, RrC7403_p1, RrC7404_p2, RrC740_p1, RrC740_p3, RrC740_p5, RrC740_p6, RrC7412_p2, RrC7413_p1, RrC7415_p1, RrC7419_p2, RrC741_p3, RrC741_p5,
RrC7420_p2, RrC7421_p3, RrC7424_p1, RrC7428_p1, RrC7428_p2, RrC742_p4, RrC742_p6, RrC7435_p1, RrC7439_p1, RrC743_p3, RrC743_p4, RrC743_p5, RrC7447_p1, RrC744_p1, RrC744_p3, RrC7451_p1, RrC7452_p2, RrC7459_p2, RrC745_p2, RrC7460_p3, RrC7460_p4, RrC7463_p3, RrC7464_p2, RrC7465_p1, RrC7465_p2,
RrC7466_p2, RrC7468_p2, RrC746_p2, RrC746_p3, RrC7470_p1, RrC7472_p2, RrC7474_p2, RrC7476_p1, RrC7476_p3, RrC7478_p2, RrC7478_p3, RrC7480_p1, RrC7481_p1, RrC7486_p1, RrC7487_p3, RrC748_p3, RrC7494_p1, RrC749_p3, RrC749_p4, RrC74_p3, RrC74_p5, RrC7502_p1, RrC7503_p2, RrC7505_p1, RrC7509_p2,
RrC750_p2, RrC750_p4, RrC7510_p1, RrC7511_p1, RrC7511_p2, RrC7513_p2, RrC751_p1, RrC751_p3, RrC751_p4, RrC751_p5, RrC7521_p2, RrC7529_p3, RrC752_p1, RrC752_p2, RrC7531_p2, RrC7531_p3, RrC7533_p2, RrC7538_p2, RrC753_p2, RrC7546_p2, RrC754_p7, RrC7552_p1, RrC7552_p2, RrC7556_p4, RrC7559_p1,
RrC755_p4, RrC7560_p1, RrC7561_p2, RrC7562_p2, RrC7564_p1, RrC7564_p2, RrC7565_p1, RrC7568_p4, RrC7568_p5, RrC7569_p2, RrC7573_p1, RrC7577_p4, RrC7580_p1, RrC7586_p1, RrC7587_p1, RrC7587_p2, RrC7589_p2, RrC7590_p2, RrC7590_p3, RrC7592_p1, RrC7595_p1, RrC7595_p2, RrC7597_p1, RrC7597_p2, RrC759_p1,
RrC75_p4, RrC75_p5, RrC7603_p1, RrC7608_p1, RrC7609_p1, RrC760_p1, RrC760_p2, RrC760_p6, RrC7610_p1, RrC7610_p2, RrC761_p4, RrC761_p6, RrC7625_p1, RrC7626_p2, RrC7628_p1, RrC762_p1, RrC762_p2, RrC7634_p1, RrC7639_p1, RrC763_p8, RrC7648_p1, RrC764_p5, RrC764_p6, RrC7650_p1, RrC7653_p1,
RrC7659_p1, RrC765_p4, RrC765_p5, RrC7660_p2, RrC7663_p1, RrC7669_p1, RrC7670_p1, RrC7672_p2, RrC7675_p1, RrC7679_p2, RrC767_p2, RrC767_p6, RrC7680_p1, RrC7681_p1, RrC7683_p3, RrC7686_p2, RrC7687_p2, RrC7687_p3, RrC7687_p4, RrC768_p2, RrC7694_p1, RrC769_p2, RrC76_p5, RrC76_p7, RrC7707_p1,
RrC770_p3, RrC7712_p1, RrC7712_p3, RrC7714_p1, RrC7714_p2, RrC7716_p2, RrC771_p4, RrC7724_p1, RrC7725_p1, RrC7726_p1, RrC7728_p1, RrC772_p3, RrC7731_p2, RrC7731_p3, RrC7733_p2, RrC7734_p1, RrC7738_p1, RrC7739_p1, RrC773_p4, RrC7745_p1, RrC774_p1, RrC7751_p1, RrC7753_p3, RrC7754_p1, RrC7759_p3,
RrC7760_p1, RrC7764_p2, RrC7765_p1, RrC7766_p1, RrC7767_p1, RrC776_p2, RrC776_p5, RrC776_p6, RrC776_p7, RrC7771_p1, RrC7773_p1, RrC7777_p1, RrC7779_p2, RrC777_p1, RrC7780_p1, RrC7780_p2, RrC7780_p4, RrC7781_p2, RrC7783_p2, RrC7785_p1, RrC7789_p1, RrC778_p1, RrC778_p2, RrC778_p4, RrC778_p7,
RrC7790_p1, RrC7791_p1, RrC7793_p1, RrC7793_p2, RrC7794_p1, RrC7795_p1, RrC7798_p1, RrC7799_p1, RrC779_p1, RrC779_p2, RrC779_p7, RrC779_p8, RrC77_p10, RrC77_p2, RrC77_p6, RrC7802_p1, RrC7804_p2, RrC7805_p1, RrC7808_p3, RrC780_p3, RrC7811_p1, RrC7812_p1, RrC7812_p2, RrC7814_p2, RrC7816_p1,
RrC7818_p1, RrC781_p2, RrC781_p6, RrC781_p7, RrC781_p8, RrC7820_p1, RrC7825_p3, RrC7829_p1, RrC782_p2, RrC7831_p1, RrC7832_p1, RrC7836_p1, RrC7837_p3, RrC7838_p2, RrC783_p2, RrC783_p4, RrC7841_p2, RrC7844_p2, RrC7846_p1, RrC7847_p1, RrC7848_p1, RrC784_p8, RrC7850_p1, RrC7852_p3, RrC7855_p1,
RrC7856_p1, RrC7858_p1, RrC785_p1, RrC785_p2, RrC785_p3, RrC785_p6, RrC7864_p1, RrC7867_p1, RrC786_p1, RrC786_p3, RrC786_p4, RrC786_p5, RrC786_p9, RrC7877_p1, RrC787_p1, RrC787_p3, RrC787_p4, RrC787_p5, RrC787_p7, RrC7880_p2, RrC7889_p1, RrC7892_p2, RrC7893_p1, RrC7897_p1, RrC7897_p2,
RrC7898_p1, RrC789_p2, RrC78_p5, RrC78_p8, RrC7903_p1, RrC7905_p1, RrC7906_p1, RrC790_p2, RrC7913_p1, RrC7914_p3, RrC7916_p3, RrC7918_p1, RrC7918_p2, RrC7919_p1, RrC791_p1, RrC791_p7, RrC7922_p1, RrC7922_p3, RrC7925_p1, RrC7929_p1, RrC7931_p1, RrC7932_p1, RrC793_p2, RrC793_p4, RrC7940_p2,
RrC7952_p2, RrC7954_p1, RrC7956_p1, RrC7959_p1, RrC795_p4, RrC795_p5, RrC795_p6, RrC7963_p2, RrC7968_p1, RrC796_p4, RrC796_p5, RrC796_p6, RrC7973_p1, RrC7974_p1, RrC7975_p2, RrC7976_p1, RrC7978_p4, RrC797_p3, RrC797_p4, RrC7983_p2, RrC7986_p1, RrC798_p2, RrC7991_p1, RrC7996_p1, RrC7996_p3,
RrC7998_p1, RrC799_p3, RrC79_p1, RrC79_p10, RrC7_p12, RrC7_p6, RrC8003_p1, RrC8004_p1, RrC8004_p2, RrC8006_p1, RrC800_p5, RrC8010_p2, RrC8010_p3, RrC8012_p1, RrC8014_p1, RrC8017_p2, RrC801_p2, RrC801_p5, RrC801_p6, RrC8020_p2, RrC8022_p3, RrC8024_p1, RrC8027_p2, RrC8029_p1, RrC8029_p3,
RrC802_p1, RrC802_p2, RrC802_p3, RrC803_p4, RrC8043_p2, RrC8044_p1, RrC8044_p2, RrC8047_p2, RrC804_p1, RrC804_p6, RrC804_p7, RrC8051_p2, RrC8051_p3, RrC8053_p2, RrC8064_p1, RrC8065_p1, RrC8067_p1, RrC806_p4, RrC806_p5, RrC806_p8, RrC806_p9, RrC8072_p2, RrC8075_p3, RrC8077_p2, RrC807_p3,
RrC807_p5, RrC807_p8, RrC8081_p1, RrC8082_p2, RrC8085_p1, RrC8087_p1, RrC8087_p2, RrC808_p2, RrC808_p4, RrC8090_p1, RrC8091_p1, RrC8091_p2, RrC8098_p1, RrC809_p3, RrC809_p4, RrC80_p1, RrC80_p10, RrC80_p12, RrC80_p13, RrC80_p3, RrC80_p9, RrC8100_p1, RrC8102_p3, RrC8104_p1, RrC8108_p1,
RrC8110_p2, RrC8111_p1, RrC811_p4, RrC811_p5, RrC811_p6, RrC8120_p1, RrC8126_p1, RrC8128_p2, RrC812_p1, RrC812_p2, RrC812_p3, RrC812_p7, RrC8132_p2, RrC8134_p1, RrC8135_p3, RrC8137_p1, RrC8142_p1, RrC8148_p1, RrC814_p7, RrC8152_p1, RrC8157_p3, RrC815_p5, RrC8164_p1, RrC8165_p3, RrC8167_p1,
RrC8168_p3, RrC8171_p1, RrC8172_p1, RrC8173_p1, RrC8174_p3, RrC8176_p2, RrC8178_p1, RrC8179_p1, RrC8179_p2, RrC817_p5, RrC8181_p1, RrC8184_p3, RrC8185_p1, RrC8185_p2, RrC8188_p2, RrC8188_p3, RrC818_p5, RrC8194_p1, RrC8194_p3, RrC8195_p1, RrC8198_p2, RrC81_p6, RrC81_p7, RrC81_p9, RrC8201_p1,
RrC8204_p2, RrC820_p2, RrC820_p4, RrC8213_p1, RrC8215_p1, RrC8219_p1, RrC8220_p1, RrC8224_p1, RrC8224_p2, RrC8230_p1, RrC8231_p1, RrC8231_p3, RrC8232_p2, RrC8233_p1, RrC8237_p1, RrC823_p3, RrC823_p4, RrC823_p5, RrC823_p6, RrC823_p8, RrC8246_p1, RrC8247_p2, RrC824_p5, RrC8254_p1, RrC8255_p1,
RrC8258_p1, RrC8258_p2, RrC8259_p1, RrC825_p4, RrC825_p5, RrC8264_p1, RrC8267_p1, RrC826_p1, RrC826_p3, RrC826_p5, RrC8271_p2, RrC8280_p1, RrC8281_p1, RrC8281_p3, RrC8283_p1, RrC8287_p1, RrC8288_p1, RrC8288_p2, RrC828_p1, RrC828_p2, RrC828_p3, RrC8290_p1, RrC8290_p2, RrC8292_p2, RrC8294_p1,
RrC8295_p2, RrC82_p11, RrC82_p12, RrC82_p13, RrC82_p2, RrC82_p5, RrC82_p8, RrC8301_p1, RrC8307_p1, RrC8307_p2, RrC8308_p1, RrC8309_p2, RrC830_p3, RrC8313_p1, RrC8315_p1, RrC8316_p3, RrC831_p1, RrC8320_p1, RrC8320_p2, RrC8323_p2, RrC832_p3, RrC832_p4, RrC832_p5, RrC832_p9, RrC8330_p3,
RrC8331_p2, RrC8333_p1, RrC8333_p2, RrC8345_p2, RrC8348_p3, RrC8349_p2, RrC834_p2, RrC834_p4, RrC834_p5, RrC8351_p1, RrC8353_p1, RrC8361_p1, RrC8368_p3, RrC8369_p1, RrC836_p1, RrC836_p6, RrC836_p7, RrC8372_p1, RrC8375_p1, RrC8378_p2, RrC837_p5, RrC8384_p1, RrC8385_p2, RrC8386_p1, RrC8386_p2,
RrC8389_p2, RrC8395_p2, RrC8397_p3, RrC839_p1, RrC839_p3, RrC83_p10, RrC83_p4, RrC83_p6, RrC83_p8, RrC83_p9, RrC8401_p1, RrC8404_p1, RrC8406_p1, RrC8406_p3, RrC840_p3, RrC840_p6, RrC8419_p2, RrC841_p7, RrC8421_p1, RrC8427_p2, RrC8429_p1, RrC842_p1, RrC842_p4, RrC842_p7, RrC8431_p1,
RrC8433_p2, RrC8433_p3, RrC8434_p1, RrC8439_p3, RrC8439_p4, RrC843_p1, RrC843_p2, RrC843_p3, RrC843_p6, RrC8440_p1, RrC8444_p1, RrC8445_p1, RrC844_p1, RrC8450_p1, RrC8452_p1, RrC8453_p1, RrC845_p3, RrC8460_p1, RrC8461_p1, RrC8463_p1, RrC8464_p1, RrC8465_p3, RrC8471_p2, RrC8474_p1, RrC8475_p3,
RrC847_p2, RrC847_p5, RrC8482_p1, RrC8484_p1, RrC8488_p1, RrC848_p2, RrC848_p4, RrC8492_p2, RrC8493_p2, RrC8496_p1, RrC8498_p2, RrC849_p5, RrC84_p1, RrC84_p2, RrC84_p3, RrC84_p5, RrC84_p6, RrC84_p8, RrC8504_p1, RrC8505_p1, RrC8506_p3, RrC8507_p2, RrC8508_p1, RrC850_p1, RrC850_p3,
RrC8512_p2, RrC8512_p3, RrC8513_p2, RrC8517_p1, RrC8518_p1, RrC851_p2, RrC8527_p2, RrC8529_p2, RrC852_p2, RrC852_p3, RrC852_p4, RrC8534_p1, RrC8535_p1, RrC8535_p2, RrC853_p3, RrC8541_p1, RrC8545_p1, RrC8545_p2, RrC8549_p1, RrC854_p1, RrC854_p3, RrC854_p4, RrC8555_p2, RrC8559_p1, RrC8566_p1,
RrC856_p1, RrC856_p3, RrC856_p6, RrC8579_p1, RrC857_p1, RrC857_p4, RrC857_p5, RrC8580_p1, RrC8582_p1, RrC8583_p1, RrC8588_p1, RrC8589_p1, RrC858_p1, RrC8590_p1, RrC8591_p1, RrC8593_p1, RrC859_p4, RrC85_p10, RrC85_p3, RrC85_p9, RrC8600_p4, RrC8601_p1, RrC8602_p1, RrC8603_p1, RrC8609_p1,
RrC8611_p2, RrC8615_p1, RrC8618_p1, RrC861_p3, RrC861_p4, RrC861_p5, RrC861_p6, RrC8624_p1, RrC8629_p2, RrC862_p1, RrC862_p3, RrC862_p7, RrC8630_p2, RrC8632_p1, RrC8637_p1, RrC8639_p3, RrC863_p1, RrC863_p2, RrC863_p4, RrC8648_p1, RrC8649_p1, RrC8649_p2, RrC864_p4, RrC864_p5, RrC8651_p1,
RrC8652_p1, RrC8652_p4, RrC8658_p1, RrC8662_p2, RrC8662_p4, RrC8666_p2, RrC8676_p1, RrC8677_p1, RrC8678_p2, RrC8682_p1, RrC8683_p1, RrC8686_p1, RrC8687_p2, RrC8690_p1, RrC8690_p2, RrC8695_p1, RrC8696_p1, RrC8697_p1, RrC8698_p2, RrC86_p12, RrC86_p14, RrC86_p6, RrC86_p8, RrC86_p9, RrC8702_p1,
RrC8703_p1, RrC8706_p1, RrC8706_p2, RrC870_p2, RrC870_p3, RrC8714_p1, RrC8720_p2, RrC8721_p1, RrC8723_p1, RrC8724_p1, RrC872_p2, RrC8734_p1, RrC8734_p2, RrC8735_p2, RrC8737_p1, RrC8738_p2, RrC8738_p4, RrC873_p5, RrC8740_p1, RrC8749_p1, RrC8749_p2, RrC8752_p1, RrC8754_p1, RrC8755_p1, RrC8763_p1,
RrC876_p3, RrC876_p4, RrC876_p5, RrC8771_p1, RrC8775_p1, RrC8776_p1, RrC8777_p1, RrC877_p3, RrC877_p4, RrC877_p5, RrC8781_p1, RrC8785_p1, RrC878_p7, RrC8798_p1, RrC879_p1, RrC879_p3, RrC87_p1, RrC87_p13, RrC87_p14, RrC87_p15, RrC87_p17, RrC87_p3, RrC87_p8, RrC8800_p2, RrC8801_p2,
RrC8803_p2, RrC8804_p1, RrC8805_p2, RrC8808_p2, RrC880_p2, RrC880_p3, RrC880_p7, RrC8812_p1, RrC8812_p2, RrC8814_p2, RrC881_p3, RrC8827_p1, RrC8827_p3, RrC882_p2, RrC8833_p1, RrC8835_p1, RrC883_p1, RrC883_p3, RrC8841_p2, RrC8845_p1, RrC8846_p1, RrC884_p1, RrC884_p2, RrC884_p3, RrC884_p4,
RrC8850_p2, RrC8851_p1, RrC8867_p3, RrC8868_p1, RrC8869_p1, RrC8870_p1, RrC8870_p2, RrC8876_p1, RrC8877_p2, RrC887_p3, RrC8883_p1, RrC8885_p1, RrC8886_p1, RrC888_p6, RrC888_p7, RrC8890_p2, RrC8892_p1, RrC8894_p1, RrC8895_p1, RrC88_p1, RrC88_p5, RrC8900_p1, RrC8902_p1, RrC8904_p1, RrC8907_p2,
RrC8910_p2, RrC8915_p2, RrC8918_p1, RrC891_p1, RrC891_p5, RrC8921_p1, RrC8929_p1, RrC892_p1, RrC892_p3, RrC8939_p1, RrC893_p4, RrC893_p5, RrC8940_p1, RrC8943_p2, RrC8947_p1, RrC8947_p2, RrC894_p1, RrC8951_p2, RrC8953_p1, RrC895_p5, RrC8964_p1, RrC8966_p1, RrC8969_p1, RrC8973_p1, RrC8974_p1,
RrC8976_p2, RrC8978_p3, RrC897_p1, RrC8980_p1, RrC8980_p2, RrC8988_p1, RrC898_p1, RrC89_p2, RrC89_p5, RrC89_p6, RrC8_p11, RrC8_p17, RrC8_p18, RrC8_p2, RrC9002_p2, RrC9006_p1, RrC9014_p1, RrC9015_p2, RrC9016_p1, RrC901_p1, RrC901_p3, RrC901_p7, RrC901_p8, RrC9023_p1, RrC9028_p1,
RrC9029_p1, RrC9030_p1, RrC9033_p1, RrC9036_p2, RrC9038_p1, RrC903_p1, RrC903_p3, RrC903_p4, RrC9041_p3, RrC9045_p1, RrC9049_p1, RrC904_p4, RrC9050_p1, RrC9054_p2, RrC9059_p2, RrC905_p2, RrC9066_p1, RrC9069_p1, RrC906_p2, RrC906_p3, RrC906_p8, RrC9070_p1, RrC9071_p1, RrC9073_p1, RrC9075_p2,
RrC9078_p2, RrC907_p1, RrC907_p3, RrC9083_p1, RrC9084_p2, RrC9087_p1, RrC9089_p1, RrC908_p5, RrC908_p7, RrC9090_p1, RrC909_p1, RrC909_p4, RrC90_p3, RrC90_p8, RrC9105_p2, RrC9108_p1, RrC910_p1, RrC9112_p1, RrC9113_p1, RrC9114_p1, RrC9115_p1, RrC911_p1, RrC911_p3, RrC9125_p1, RrC912_p1,
RrC912_p6, RrC912_p7, RrC9133_p3, RrC9135_p1, RrC9136_p1, RrC9136_p2, RrC913_p2, RrC913_p3, RrC9145_p1, RrC9145_p2, RrC9148_p1, RrC9149_p1, RrC914_p2, RrC914_p3, RrC914_p4, RrC9151_p1, RrC9156_p1, RrC9156_p2, RrC9158_p1, RrC9160_p1, RrC9163_p2, RrC916_p3, RrC9171_p2, RrC9172_p1, RrC9175_p1,
RrC9176_p1, RrC9178_p3, RrC917_p3, RrC917_p5, RrC9185_p1, RrC9188_p1, RrC918_p2, RrC918_p3, RrC9191_p2, RrC9192_p1, RrC9194_p1, RrC919_p2, RrC91_p4, RrC91_p7, RrC91_p9, RrC9201_p2, RrC9201_p3, RrC9201_p4, RrC9206_p1, RrC920_p1, RrC920_p4, RrC9211_p1, RrC9211_p2, RrC9212_p1, RrC9218_p3,
RrC9219_p1, RrC921_p1, RrC921_p2, RrC9220_p1, RrC9220_p2, RrC9222_p1, RrC922_p1, RrC922_p3, RrC9232_p2, RrC9233_p2, RrC9234_p2, RrC9235_p1, RrC9235_p2, RrC923_p2, RrC9244_p1, RrC9249_p2, RrC9249_p3, RrC9257_p1, RrC9261_p1, RrC9262_p3, RrC926_p3, RrC9279_p1, RrC9280_p1, RrC9281_p2, RrC9286_p1,
RrC9291_p1, RrC9293_p1, RrC9294_p1, RrC9295_p2, RrC929_p1, RrC929_p2, RrC92_p4, RrC92_p5, RrC92_p7, RrC9301_p2, RrC9302_p2, RrC9302_p3, RrC9304_p1, RrC9307_p1, RrC930_p5, RrC9310_p1, RrC9312_p1, RrC9319_p1, RrC9321_p1, RrC9321_p2, RrC9322_p2, RrC9328_p1, RrC9328_p2, RrC9329_p1, RrC932_p3,
RrC932_p5, RrC9331_p1, RrC9332_p1, RrC933_p12, RrC933_p3, RrC933_p5, RrC933_p6, RrC933_p7, RrC933_p8, RrC9343_p1, RrC934_p1, RrC934_p2, RrC9350_p1, RrC9350_p2, RrC9352_p2, RrC9357_p1, RrC9358_p3, RrC935_p1, RrC935_p2, RrC9368_p2, RrC936_p2, RrC936_p3, RrC936_p4, RrC936_p9, RrC9370_p1,
RrC9372_p1, RrC9373_p2, RrC9377_p1, RrC937_p1, RrC937_p4, RrC937_p5, RrC937_p7, RrC937_p8, RrC9387_p1, RrC9388_p1, RrC938_p1, RrC938_p2, RrC938_p3, RrC938_p5, RrC9397_p1, RrC9398_p1, RrC93_p1, RrC93_p11, RrC93_p4, RrC9409_p3, RrC9411_p1, RrC9413_p1, RrC9418_p1, RrC941_p3, RrC941_p6,
RrC9423_p1, RrC9424_p2, RrC9425_p1, RrC942_p2, RrC942_p4, RrC942_p5, RrC942_p6, RrC9430_p1, RrC9432_p1, RrC943_p1, RrC943_p7, RrC9444_p1, RrC9444_p2, RrC9444_p3, RrC9446_p1, RrC9448_p1, RrC944_p4, RrC944_p5, RrC944_p6, RrC944_p7, RrC9454_p2, RrC9456_p1, RrC9458_p3, RrC9459_p1, RrC9462_p1,
RrC9464_p1, RrC9466_p1, RrC946_p3, RrC9473_p2, RrC9475_p1, RrC9477_p1, RrC9478_p1, RrC947_p3, RrC947_p6, RrC9481_p1, RrC9482_p3, RrC9494_p1, RrC949_p7, RrC94_p2, RrC94_p5, RrC9502_p1, RrC9502_p2, RrC9503_p1, RrC9507_p2, RrC9508_p1, RrC950_p5, RrC9516_p2, RrC951_p3, RrC951_p4, RrC9520_p1,
RrC9526_p1, RrC9528_p2, RrC9528_p3, RrC9529_p1, RrC952_p6, RrC9533_p1, RrC953_p2, RrC953_p4, RrC9542_p1, RrC9552_p1, RrC9552_p2, RrC9555_p1, RrC9555_p2, RrC955_p1, RrC9562_p1, RrC9568_p1, RrC9569_p1, RrC956_p6, RrC9570_p4, RrC9573_p1, RrC957_p2, RrC9582_p1, RrC9585_p1, RrC958_p1, RrC958_p2,
RrC958_p4, RrC9596_p1, RrC959_p4, RrC95_p1, RrC95_p12, RrC9607_p2, RrC960_p2, RrC9610_p2, RrC9612_p2, RrC9618_p1, RrC961_p2, RrC961_p3, RrC961_p4, RrC961_p8, RrC9621_p1, RrC9625_p2, RrC9627_p1, RrC9628_p1, RrC9638_p1, RrC9639_p1, RrC9644_p2, RrC964_p2, RrC9652_p1, RrC9653_p1, RrC965_p3,
RrC9660_p2, RrC9665_p1, RrC9665_p2, RrC9668_p1, RrC9671_p1, RrC9672_p1, RrC9675_p1, RrC967_p1, RrC9682_p2, RrC9688_p1, RrC968_p4, RrC968_p7, RrC9691_p1, RrC969_p8, RrC96_p10, RrC96_p2, RrC96_p5, RrC96_p9, RrC9704_p1, RrC9706_p1, RrC970_p2, RrC9710_p1, RrC9715_p1, RrC9716_p1, RrC9718_p1,
RrC9719_p2, RrC971_p2, RrC9720_p1, RrC9725_p1, RrC9728_p1, RrC972_p1, RrC972_p2, RrC9738_p2, RrC9739_p1, RrC973_p4, RrC973_p5, RrC973_p9, RrC9743_p1, RrC974_p2, RrC974_p5, RrC974_p6, RrC9751_p3, RrC9752_p2, RrC9754_p1, RrC9757_p1, RrC9759_p2, RrC975_p1, RrC9766_p1, RrC976_p4, RrC976_p6,
RrC9773_p1, RrC9776_p1, RrC9783_p1, RrC9788_p1, RrC978_p1, RrC978_p2, RrC978_p3, RrC9794_p2, RrC9799_p1, RrC979_p2, RrC97_p11, RrC97_p12, RrC97_p3, RrC97_p4, RrC97_p8, RrC9802_p2, RrC9802_p3, RrC9803_p1, RrC9804_p1, RrC9808_p1, RrC9813_p2, RrC9816_p1, RrC9816_p2, RrC9818_p1, RrC9826_p3,
RrC9828_p1, RrC9832_p1, RrC9833_p1, RrC9838_p1, RrC983_p2, RrC9843_p1, RrC9846_p1, RrC9847_p6, RrC9848_p1, RrC9850_p1, RrC9856_p1, RrC9856_p2, RrC9858_p1, RrC985_p1, RrC9867_p2, RrC9871_p1, RrC9874_p1, RrC9877_p1, RrC9879_p2, RrC987_p5, RrC9881_p1, RrC9883_p1, RrC9887_p2, RrC9894_p2, RrC9896_p1,
RrC989_p3, RrC989_p4, RrC989_p5, RrC98_p10, RrC98_p2, RrC98_p3, RrC98_p6, RrC98_p7, RrC98_p9, RrC990_p4, RrC990_p5, RrC990_p6, RrC9915_p1, RrC9916_p2, RrC9917_p2, RrC991_p2, RrC9925_p1, RrC9926_p1, RrC9929_p1, RrC992_p2, RrC9935_p1, RrC9937_p1, RrC9939_p2, RrC993_p5, RrC9942_p1,
RrC9946_p2, RrC9947_p2, RrC995_p1, RrC995_p2, RrC9966_p1, RrC9967_p1, RrC996_p2, RrC996_p3, RrC9971_p1, RrC997_p4, RrC9985_p1, RrC9986_p3, RrC9987_p1, RrC9988_p1, RrC9989_p1, RrC9993_p1, RrC999_p3, RrC999_p4, RrC999_p5, RrC99_p2, RrC9_p10, RrC9_p11, RrC9_p12, RrC9_p15, RrC9_p16,
RrC9_p2, RrC9_p3, RrC9_p8
